Organism: Caldimonas brevitalea DSM 7029, genome GCF_001017435.1 (Betaproteobacteria); 6 of 8 orthologous groups of one pathway present.

- PdxB, 4-phosphoerythronate dehydrogenase (COG1052; EC 1.1.1.290): AAW51_RS10210 (WP_047194535.1, 332 aa), AAW51_RS25615 (WP_047196881.1, 335 aa), AAW51_RS28835 (WP_083438005.1, 323 aa)
  4-phospho-D-erythronate + NAD(+) = (R)-3-hydroxy-2-oxo-4-phosphooxybutanoate + NADH + H(+)
- dxs, Deoxyxylulose-5-phosphate synthase (COG1154; EC 2.2.1.7): AAW51_RS07100 (WP_047194044.1, 630 aa)
  D-glyceraldehyde 3-phosphate + pyruvate + H(+) = 1-deoxy-D-xylulose 5-phosphate + CO2
- pdxA, 4-hydroxy-L-threonine phosphate dehydrogenase PdxA (COG1995; EC 1.1.1.262): AAW51_RS23115 (WP_047196493.1, 347 aa)
  4-(phosphooxy)-L-threonine + NAD(+) = 3-amino-2-oxopropyl phosphate + CO2 + NADH
- pdxJ, Pyridoxine 5'-phosphate synthase PdxJ (COG0854; EC 2.6.99.2): AAW51_RS22215 (WP_047196348.1, 265 aa)
  3-amino-2-oxopropyl phosphate + 1-deoxy-D-xylulose 5-phosphate = pyridoxine 5'-phosphate + phosphate + 2 H2O + H(+)
- pdxK, Pyridoxal/pyridoxine/pyridoxamine kinase (COG2240; EC 2.7.1.35): AAW51_RS01270 (WP_047193176.1, 297 aa)
  pyridoxal + ATP = pyridoxal 5'-phosphate + ADP + H(+)
- pdxH, Pyridoxine/pyridoxamine 5'-phosphate oxidase (COG0259; EC 1.4.3.5): AAW51_RS07280 (WP_047194069.1, 211 aa), AAW51_RS22375 (WP_047196375.1, 185 aa)
  (1) pyridoxamine 5'-phosphate + O2 + H2O = pyridoxal 5'-phosphate + H2O2 + NH4(+). (2) pyridoxine 5'-phosphate + O2 = pyridoxal 5'-phosphate + H2O2
Not found in this genome: SNZ1 (COG0214), SNZ2 (COG0311)

Pathway or system: Pyridoxal phosphate biosynthesis.
